EMBL GEMs Corynebacterium aquilae DSM 44791 S 613: Reactions with no subsystem
Organism: Corynebacterium aquilae DSM 44791 S 613
17 reactions and 9 genes.

1. NAD(P)H-flavin oxidoreductase, EC 1.5.1.39
   Reduced FMN + NADP+ -> FMN + H+ + NADPH  (cytosol)

2. Glutathione peroxidase
   Oxidized glutathione + 2 H2O <-> 2 Reduced glutathione + Hydrogen peroxide  (extracellular space)
   Genes: WP_084563038.1

3. 3 hydroxyacyl CoA dehydrogenase  acetoacetyl CoA
   Acetoacetyl-CoA + H+ + NADH <-> NAD+ + S 3 Hydroxybutyryl CoA  (cytosol)
   Genes: WP_084562762.1

4. 3 hydroxyacyl CoA dehydratase  3 hydroxybutanoyl CoA
   S 3 Hydroxybutyryl CoA <-> Crotonoyl-CoA + H2O  (cytosol)
   Genes: WP_075725275.1

5. Acetohydroxy acid isomeroreductase, EC 1.1.1.86
   (S)-2-Acetolactate + H+ + NADPH -> (R)-2,3-Dihydroxy-3-methylbutanoate + NADP+  (cytosol)
   Genes: WP_075725889.1

6. 3-ketoacyl-CoA thiolase, EC 2.3.1.9
   3-Oxohexanoyl-CoA + CoA -> Acetyl-CoA + Butanoyl-CoA  (cytosol)
   Genes: WP_075727126.1

7. 3-ketoacyl-CoA thiolase, EC 2.3.1.9
   3-Oxooctanoyl-CoA + CoA -> Acetyl-CoA + Hexanoyl-CoA (n-C6:0CoA)  (cytosol)
   Genes: WP_075727126.1

8. 3-ketoacyl-CoA thiolase, EC 2.3.1.9
   3-Oxodecanoyl-CoA + CoA -> Acetyl-CoA + Octanoyl-CoA (n-C8:0CoA)  (cytosol)
   Genes: WP_075727126.1

9. 3-ketoacyl-CoA thiolase, EC 2.3.1.9
   3-Oxododecanoyl-CoA + CoA -> Acetyl-CoA + Decanoyl-CoA (n-C10:0CoA)  (cytosol)
   Genes: WP_075727126.1

10. 3-ketoacyl-CoA thiolase, EC 2.3.1.9
   3-Oxotetradecanoyl-CoA + CoA -> Acetyl-CoA + Dodecanoyl-CoA (n-C12:0CoA)  (cytosol)
   Genes: WP_075727126.1

11. 3-ketoacyl-CoA thiolase, EC 2.3.1.9
   3-Oxohexadecanoyl-CoA + CoA -> Acetyl-CoA + Tetradecanoyl-CoA (n-C14:0CoA)  (cytosol)
   Genes: WP_075727126.1

12. Nicotinate phosphoribosyltransferase
   Nicotinate D-ribonucleotide + Diphosphate <-> H+ + Nicotinate + 5-Phospho-alpha-D-ribose 1-diphosphate  (cytosol)
   Genes: WP_075727319.1

13. Phosphoglycerate mutase, EC 5.4.2.12
   3-Phospho-D-glycerate <-> D-Glycerate 2-phosphate  (cytosol)
   Genes: WP_075727072.1

14. PPGKr, EC 3.1.3.9
   D-Glucose 6-phosphate + H2O -> D-Glucose + Phosphate  (cytosol)
   Genes: WP_075728519.1

15. Phosphonate hydrogenase (periplasm)
   H2O + Phosphonate -> H2 + Phosphate  (periplasm)
   Genes: WP_075725410.1

16. SCYSSL
   2 Reduced glutathione + S-Sulfo-L-cysteine <-> L-Cysteine + Oxidized glutathione + H+ + Sulfite  (cytosol)

17. Biomass reaction
   0.000215957 10-Formyltetrahydrofolate + 0.497466 L-Alanine + 0.000215957 S-Adenosyl-L-methionine + 0.286451 L-Arginine + 0.233442 L-Asparagine + 0.233442 L-Aspartate + 52.4155 ATP + 0.00504062 Calcium + 0.00504062 Chloride + 0.000557809 CoA + 9.68419e-05 Co2+ + 0.129292 CTP + 0.000686609 Cu2+ + 0.0886878 L-Cysteine + 0.0253397 DATP + 0.0261638 DCTP + 0.0261638 DGTP + 0.0253397 DTTP + 0.000215957 FAD + 0.00650293 Fe2+ + 0.00756142 Fe3+ + 0.254849 L-Glutamine + 0.254849 L-Glutamate + 0.59329 Glycine + 0.208303 GTP + 47.0666 H2O + 0.0917461 L-Histidine + 0.281354 L-Isoleucine + 0.189029 Potassium + 0.436303 L-Leucine + 0.332324 L-Lysine + 0.148832 L-Methionine + 0.00840103 Magnesium + 0.000215957 5,10-Methylenetetrahydrofolate + 0.000669178 Mn2+ + 9.68419e-05 Menaquinol 8 + 0.00177318 NAD+ + 0.000432883 NADP+ + 0.179414 L-Phenylalanine + 0.214074 L-Proline + 0.000215957 Pyridoxal 5'-phosphate + 0.000215957 Riboflavin + 0.208977 L-Serine + 0.004201 Sulfate + 0.000215957 5,6,7,8-Tetrahydrofolate + 0.000215957 Thiamine diphosphate + 0.245675 L-Threonine + 0.0550478 L-Tryptophan + 0.133541 L-Tyrosine + 0.0968419 Undecaprenyl-diphospho-N-acetylmuramoyl-(N-acetylglucosamine)-L-ala-D-glu-meso-2,6-diaminopimeloyl-D-ala-D-ala + 0.139553 UTP + 0.409798 L-Valine + 0.000330231 Zinc -> 52.2462 ADP + 52.2462 H+ + 52.242 Phosphate + 0.749462 Diphosphate  (cytosol)